Tricarboxylic acid cycle in Aspergillus candidus

Class: Carbohydrate metabolism. Proteins placed by automatic annotation (unreviewed entries).

Sub-pathway: succinate from succinyl-CoA (ligase route)
Step 1 of 1: succinate--CoA ligase (ADP-forming) (EC 6.2.1.5). Genes: BDW47DRAFT_111668 (A0A2I2F247), BDW47DRAFT_107631 (A0A2I2F8Q4)
  succinate + ATP + CoA = succinyl-CoA + ADP + phosphate [RHEA:17661]

Sub-pathway: fumarate from succinate (eukaryal route)
Step 1 of 1: succinate dehydrogenase (EC 1.3.5.1). Genes: BDW47DRAFT_105159 (A0A2I2FCE2), BDW47DRAFT_100668 (A0A2I2FJ96)
  a quinone + succinate = fumarate + a quinol [RHEA:40523]

Not placed at a step:
Other members. Genes: BDW47DRAFT_113489 (A0A2I2EZA0)
